# Butanoate metabolism - Paenibacillus odorifer
KEGG pathway pod00650
Organism: Paenibacillus odorifer (Prokaryotes > Bacteria > Bacilli > Paenibacillus)
Genes are placed on KEGG's reference pathway by orthology. The organism may not use every step.
Class: Metabolism > Carbohydrate metabolism

[Reactions]
- Acetyl-CoA <=> Acetoacetyl-CoA. 2 Acetyl-CoA <=> CoA + Acetoacetyl-CoA (R00238, EC 2.3.1.9). Catalysed by acetyl-CoA C-acetyltransferase: PODO_06080.
- Succinate <=> Fumarate. Quinone + Succinate <=> Hydroquinone + Fumarate (R02164, EC 1.3.5.1). Catalysed by succinate dehydrogenase flavoprotein subunit: sdhA (PODO_25640); succinate dehydrogenase iron-sulfur subunit: sdhB (PODO_25635); succinate dehydrogenase cytochrome b subunit: PODO_25645.
- Pyruvate => Acetyl-CoA. Acetyl-CoA + Formate <=> CoA + Pyruvate (R00212, EC 2.3.1.54). Catalysed by formate C-acetyltransferase: PODO_21790.
- Pyruvate => (S)-2-Acetolactate. (S)-2-Acetolactate + CO2 <=> 2 Pyruvate (R00226, EC 2.2.1.6). Catalysed by acetolactate synthase I/II/III large subunit: PODO_20800, PODO_06355, PODO_14395; acetolactate synthase I/III small subunit: PODO_06360.
- (R)-Acetoin <=> (R,R)-Butane-2,3-diol. (R,R)-Butane-2,3-diol + NAD+ <=> (R)-Acetoin + NADH + H+ (R02946, EC 1.1.1.4). Catalysed by (R,R)-butanediol dehydrogenase / meso-butanediol dehydrogenase / diacetyl reductase: PODO_30170, PODO_14260.
- Diacetyl => (R)-Acetoin. (R)-Acetoin + NAD+ <=> Diacetyl + NADH + H+ (R02855, EC 1.1.1.303). Catalysed by (R,R)-butanediol dehydrogenase / meso-butanediol dehydrogenase / diacetyl reductase: PODO_30170, PODO_14260.
- Pyruvate => Acetyl-CoA. 2 Reduced ferredoxin + Acetyl-CoA + CO2 + 2 H+ <=> 2 Oxidized ferredoxin + Pyruvate + CoA (R01196, EC 1.2.7.1). Catalysed by pyruvate ferredoxin oxidoreductase alpha subunit: PODO_17250; pyruvate ferredoxin oxidoreductase gamma subunit: PODO_17255.
- Butanal => Butanoyl-CoA. Butanal + CoA + NAD+ <=> Butanoyl-CoA + NADH + H+ (R01172, EC 1.2.1.10). Catalysed by acetaldehyde dehydrogenase / alcohol dehydrogenase: PODO_21795.
- Crotonoyl-CoA => Butanoyl-CoA. Butanoyl-CoA + NAD+ <=> Crotonoyl-CoA + NADH + H+ (R01171, EC 1.3.1.44). Catalysed by enoyl-[acyl-carrier protein] reductase / trans-2-enoyl-CoA reductase (NAD+): PODO_12850, PODO_24255.
- (S)-3-Hydroxybutanoyl-CoA <=> Acetoacetyl-CoA. (S)-3-Hydroxybutanoyl-CoA + NADP+ <=> Acetoacetyl-CoA + NADPH + H+ (R01976, EC 1.1.1.157). Catalysed by 3-hydroxybutyryl-CoA dehydrogenase: PODO_20385.
- (R)-3-Hydroxybutanoyl-CoA <=> Crotonoyl-CoA. (R)-3-Hydroxybutanoyl-CoA <=> Crotonoyl-CoA + H2O (R03027, EC 4.2.1.55). Catalysed by 3-hydroxybutyryl-CoA dehydratase: PODO_06090.
- meso-2,3-Butanediol <=> (S)-Acetoin. meso-2,3-Butanediol + NAD+ <=> (S)-Acetoin + NADH + H+ (R10504, EC 1.1.1.-). Catalysed by (R,R)-butanediol dehydrogenase / meso-butanediol dehydrogenase / diacetyl reductase: PODO_30170, PODO_14260.
